NAD(+) biosynthesis in Anaerobutyricum hallii

Class: Cofactor biosynthesis. Proteins placed by automatic annotation (unreviewed entries).

Sub-pathway: iminoaspartate from L-aspartate (oxidase route)
Step 1 of 1: L-aspartate oxidase (EC 1.4.3.16). Genes: DW833_01960 (A0A174DAQ9), EHLA_3053 (A0A285PWM7)
  L-aspartate + O2 = iminosuccinate + H2O2 [RHEA:25876]

Sub-pathway: nicotinate D-ribonucleotide from nicotinate
Step 1 of 1: nicotinate phosphoribosyltransferase (EC 6.3.4.21). Genes: EHLA_3049 (A0A285PVE1), DW833_01915 (A0A374NTX8)
  5-phospho-alpha-D-ribose 1-diphosphate + nicotinate + ATP + H2O = nicotinate beta-D-ribonucleotide + ADP + phosphate + diphosphate [RHEA:36163]

Sub-pathway: nicotinate D-ribonucleotide from quinolinate
Step 1 of 1: nicotinate-nucleotide diphosphorylase (carboxylating) (EC 2.4.2.19). Genes: nadC (DW833_01955, A0A173UT53), EHLA_3052 (A0A285PVE8)
  nicotinate beta-D-ribonucleotide + CO2 + diphosphate = quinolinate + 5-phospho-alpha-D-ribose 1-diphosphate + 2 H(+) [RHEA:12733]

Sub-pathway: deamido-NAD(+) from nicotinate D-ribonucleotide
Step 1 of 1: nicotinate-nucleotide adenylyltransferase (EC 2.7.7.18). Genes: nadD (DW833_11950, A0A173UBL5), nadD (EHLA_1723, A0A285PT96)
  nicotinate beta-D-ribonucleotide + ATP + H(+) = deamido-NAD(+) + diphosphate [RHEA:22860]

Sub-pathway: NAD(+) from deamido-NAD(+) (L-Gln route)
Step 1 of 1: NAD(+) synthase (glutamine-hydrolyzing) (EC 6.3.5.1). Genes: nadE (EHLA_2428, A0A285PUU8), nadE (DW833_10700, A0A414B474)
  deamido-NAD(+) + L-glutamine + ATP + H2O = L-glutamate + AMP + diphosphate + NAD(+) + H(+) [RHEA:24384]

Not placed at a step:
Other members. Genes: EHLA_3054 (A0A285PVD2), DW833_01965 (A0A414B8N5)
